A KEGG organism pathway
Organism: Chionomys nivalis (European snow vole) (Eukaryotes > Animals > Mammals > Rodents)
Genes are placed on KEGG's reference pathway by orthology. The organism may not use every step.
Only part of this genome's gene assignments is listed here.

## Reaction sequence 1
1) Pantothenate => D-4'-Phosphopantothenate. ATP + Pantothenate <=> ADP + D-4'-Phosphopantothenate (R03018, EC 2.7.1.33). Catalysed by type II pantothenate kinase: Pank3 (130877310), Pank1 (130879609), Pank2 (130881098).
2) D-4'-Phosphopantothenate => (R)-4'-Phosphopantothenoyl-L-cysteine. ATP + D-4'-Phosphopantothenate + L-Cysteine <=> AMP + Diphosphate + (R)-4'-Phosphopantothenoyl-L-cysteine (R04230, EC 6.3.2.51). Catalysed by phosphopantothenate---cysteine ligase (ATP): Ppcs (130883858).
3) (R)-4'-Phosphopantothenoyl-L-cysteine => Pantetheine 4'-phosphate. (R)-4'-Phosphopantothenoyl-L-cysteine <=> Pantetheine 4'-phosphate + CO2 (R03269, EC 4.1.1.36). Catalysed by phosphopantothenoylcysteine decarboxylase: Ppcdc (130872940).
4) Pantetheine 4'-phosphate <=> Dephospho-CoA. ATP + Pantetheine 4'-phosphate <=> Diphosphate + Dephospho-CoA (R03035, EC 2.7.7.3). Catalysed by phosphopantetheine adenylyltransferase / dephospho-CoA kinase: Coasy (130877122).
5) Dephospho-CoA => CoA. ATP + Dephospho-CoA <=> ADP + CoA (R00130, EC 2.7.1.24). Catalysed by phosphopantetheine adenylyltransferase / dephospho-CoA kinase: Coasy.

## Further reactions
  L-Valine <=> 3-Methyl-2-oxobutanoic acid. L-Valine + 2-Oxoglutarate <=> 3-Methyl-2-oxobutanoic acid + L-Glutamate (R01214, EC 2.6.1.42). Catalysed by branched-chain amino acid aminotransferase: Bcat2 (130868987), Bcat1 (130881983).
  3-Aminopropanal => beta-Alanine. 3-Aminopropanal + NAD+ + H2O <=> beta-Alanine + NADH + H+ (R00904, EC 1.2.1.3). Catalysed by aldehyde dehydrogenase (NAD+): Aldh2 (130871103), Aldh3a2 (130877260), Aldh1b1 (130887897).
  Pantetheine 4'-phosphate <=> Dephospho-CoA. Dephospho-CoA + H2O <=> Pantetheine 4'-phosphate + AMP (R03036, EC 3.6.1.9). Catalysed by ectonucleotide pyrophosphatase/phosphodiesterase family member 1/3: Enpp1 (130865205), Enpp3 (130865221).
  CoA + Apo-[acyl-carrier protein] => Acyl-carrier protein + Adenosine 3',5'-bisphosphate. CoA + Apo-[acyl-carrier protein] <=> Adenosine 3',5'-bisphosphate + Acyl-carrier protein (R01625, EC 2.7.8.-). Catalysed by 4'-phosphopantetheinyl transferase: Aasdhppt (130873281).
  5,6-Dihydrouracil <=> Uracil. 5,6-Dihydrouracil + NADP+ <=> Uracil + NADPH + H+ (R00978, EC 1.3.1.2). Catalysed by dihydropyrimidine dehydrogenase (NADP+): Dpyd (130890126).
  3-Ureidopropionate => beta-Alanine. 3-Ureidopropionate + H2O <=> beta-Alanine + CO2 + Ammonia (R00905, EC 3.5.1.6). Catalysed by beta-ureidopropionase: Upb1 (130862158).
  Pantetheine => Pantetheine 4'-phosphate. ATP + Pantetheine <=> ADP + Pantetheine 4'-phosphate (R02971, EC 2.7.1.33). Catalysed by type II pantothenate kinase: Pank3, Pank1, Pank2.
  N-((R)-Pantothenoyl)-L-cysteine => (R)-4'-Phosphopantothenoyl-L-cysteine. ATP + N-((R)-Pantothenoyl)-L-cysteine <=> ADP + (R)-4'-Phosphopantothenoyl-L-cysteine (R04391, EC 2.7.1.33). Catalysed by type II pantothenate kinase: Pank3, Pank1, Pank2.

The pathway described above: Pantothenate and CoA biosynthesis - Chionomys nivalis (European snow vole)
KEGG pathway cnl00770
Class: Metabolism > Metabolism of cofactors and vitamins

## Modules complete in this genome
  Pyrimidine degradation, uracil => beta-alanine, thymine => 3-aminoisobutanoate (M00046)
  Coenzyme A biosynthesis, pantothenate => CoA (M00120)
